Alginate biosynthesis in Pseudomonas jilinensis

Class: Glycan biosynthesis. Proteins placed by automatic annotation (unreviewed entries).

Member: GDP-mannose 6-dehydrogenase (EC 1.1.1.132). Genes: C2846_11860 (A0A396S3R9)
  GDP-alpha-D-mannose + 2 NAD(+) + H2O = GDP-alpha-D-mannuronate + 2 NADH + 3 H(+) [RHEA:21728]
Member: mannuronan 5-epimerase (EC 5.1.3.37). Genes: C2846_11805 (A0A396RZ36)
  [(1->4)-beta-D-mannuronosyl](n) = [alginate](n) [RHEA:45572]
Other members. Genes: C2846_11825 (A0A396RVQ9), C2846_11820 (A0A396S1S2), C2846_11815 (A0A396S2C1), C2846_11830 (A0A396SB68)
